Organism: Tarenaya hassleriana
Source: MapMan bin assignment (PLAZA 5.0)

Phytoene synthase (2):
THA.LOC104820868, THA.LOC104827225

Phytoene desaturase (1):
THA.LOC104822231

Zeta-carotene isomerase (1):
THA.LOC104823658

Zeta-carotene desaturase (1):
THA.LOC104821685

Lycopene epsilon cyclase (1):
THA.LOC104811752

Lycopene beta cyclase (2):
THA.LOC104823211, THA.LOC104826887

Isomerase (1):
THA.LOC104823508

MapMan bin: Secondary metabolism > terpenoids > carotenoid biosynthesis > carotenes
Identifier: 9.1.6.1
Parent bin: Secondary metabolism > terpenoids > carotenoid biosynthesis
Child terms with annotated genes: Secondary metabolism > terpenoids > carotenoid biosynthesis > carotenes > phytoene synthase (PSY) (2); Secondary metabolism > terpenoids > carotenoid biosynthesis > carotenes > phytoene desaturase (PDS) (1); Secondary metabolism > terpenoids > carotenoid biosynthesis > carotenes > zeta-carotene isomerase (Z-ISO) (1); Secondary metabolism > terpenoids > carotenoid biosynthesis > carotenes > zeta-carotene desaturase (ZDS) (1); Secondary metabolism > terpenoids > carotenoid biosynthesis > carotenes > lycopene epsilon cyclase (LCY-e) (1); Secondary metabolism > terpenoids > carotenoid biosynthesis > carotenes > lycopene beta cyclase (LCY-b) (2); Secondary metabolism > terpenoids > carotenoid biosynthesis > carotenes > carotenoid isomerase (CrtISO) (1)
